L-phenylalanine degradation in Gelidibacter sediminis

Class: Amino-acid degradation. Proteins placed by automatic annotation (unreviewed entries).

Other members. Genes: BXY82_2576 (A0A4R7PZP4)
